Pathway: Viral life cycle - HIV-1 - Azospira restricta
KEGG pathway ares03250
Organism: Azospira restricta (Prokaryotes > Bacteria > Betaproteobacteria > Azospira)
Projected from a reference pathway through KEGG orthologs, so not all of it need apply to this organism.
Class: Genetic Information Processing > Information processing in viruses

Genes:
IWH25_16175: peptidyl-prolyl cis-trans isomerase [K03767; EC 5.2.1.8]
